# Vesicle trafficking > post-Golgi trafficking > vesicle tethering > TRAPP-III-complex-specific components > component TRAPPC8/TRS85

Organism: Elaeis guineensis
Source: MapMan bin assignment (PLAZA 5.0)

Genes assigned to this bin (1):
- p5.00_sc00026_p0075

Identifier: 22.3.4.7.1
Parent bin: Vesicle trafficking > post-Golgi trafficking > vesicle tethering > TRAPP-III-complex-specific components
